# Sulfur relay system - Saprospira grandis
KEGG pathway sgn04122
Organism: Saprospira grandis (Prokaryotes > Bacteria > Bacteroidota > Saprospira)
Derived from the reference map by orthology, which does not show that the pathway is active here.
Class: Genetic Information Processing > Folding, sorting and degradation

Interactions and regulation (reference wiring, genes placed by orthology)
  Key: -> activation, -| inhibition, => induced expression, =| repressed expression, --- binding, -+- dissociation, ..> indirect effect, -/- lost interaction, ... state change.
  SGRA_2020 [moaD] --- SGRA_2019 [moeZR]
  iscS -> SGRA_2019 [moeZR]

Genes
  iscS (SGRA_1882): cysteine desulfurase IscS [K04487; EC 2.8.1.7]
  iscS (SGRA_3206): cysteine desulfurase [K04487; EC 2.8.1.7]
  mnmA (SGRA_4045): tRNA-specific 2-thiouridylase MnmA [K00566; EC 2.8.1.13]
  SGRA_2020: thiamine S protein [K03636]
  SGRA_2019: UBA/THIF-type NAD/FAD binding protein [K21147; EC 2.7.7.80, 2.7.7.-, 2.8.1.11, 2.8.1.-]
  SGRA_1449: thiamine biosynthesis protein ThiS [K03154]
